Pathway: Nitrotoluene degradation - Actinoalloteichus hoggarensis
KEGG pathway ahg00633
Organism: Actinoalloteichus hoggarensis (Prokaryotes > Bacteria > Actinomycetota > Actinoalloteichus)
Projected from a reference pathway through KEGG orthologs, so not all of it need apply to this organism.
Class: Metabolism > Xenobiotics biodegradation and metabolism

[Reactions]
Trinitrotoluene => 4-Hydroxylamino-2,6-dinitrotoluene. Trinitrotoluene + 2 NADPH + 2 H+ <=> 4-Hydroxylamino-2,6-dinitrotoluene + 2 NADP+ + H2O (R08014, EC 1.-.-.-). Catalysed by N-ethylmaleimide reductase: nemA (AHOG_16045).
Trinitrotoluene => 4-Hydroxylamino-2,6-dinitrotoluene. Trinitrotoluene + 2 NADH + 2 H+ <=> 4-Hydroxylamino-2,6-dinitrotoluene + 2 NAD+ + H2O (R08017, EC 1.-.-.-). Catalysed by N-ethylmaleimide reductase: nemA.
Trinitrotoluene => 2-Hydroxylamino-4,6-dinitrotoluene. Trinitrotoluene + 2 NADH + 2 H+ <=> 2-Hydroxylamino-4,6-dinitrotoluene + 2 NAD+ + H2O (R08042, EC 1.-.-.-). Catalysed by N-ethylmaleimide reductase: nemA.
